Organism: Noviherbaspirillum autotrophicum. Proteins placed by automatic annotation (unreviewed entries).

Member: UDP-N-acetylglucosamine diphosphorylase (EC 2.7.7.23); glucosamine-1-phosphate N-acetyltransferase (EC 2.3.1.157). Genes: glmU (TSA66_04570, A0A0C2BJQ3)
  N-acetyl-alpha-D-glucosamine 1-phosphate + UTP + H(+) = UDP-N-acetyl-alpha-D-glucosamine + diphosphate [RHEA:13509]
  alpha-D-glucosamine 1-phosphate + acetyl-CoA = N-acetyl-alpha-D-glucosamine 1-phosphate + CoA + H(+) [RHEA:13725]
Member: UDP-3-O-(3-hydroxymyristoyl)glucosamine N-acyltransferase (EC 2.3.1.191). Genes: lpxD (TSA66_19960, A0A0C1YPR9)
  a UDP-3-O-[(3R)-3-hydroxyacyl]-alpha-D-glucosamine + a (3R)-hydroxyacyl-[ACP] = a UDP-2-N,3-O-bis[(3R)-3-hydroxyacyl]-alpha-D-glucosamine + holo-[ACP] + H(+) [RHEA:53836]
Member: lipid-A-disaccharide synthase (EC 2.4.1.182). Genes: lpxB (TSA66_19945, A0A0C2BR77)
  a lipid X + a UDP-2-N,3-O-bis[(3R)-3-hydroxyacyl]-alpha-D-glucosamine = a lipid A disaccharide + UDP + H(+) [RHEA:67828]

Pathway: LPS lipid A biosynthesis (bacterial outer membrane biogenesis) in Noviherbaspirillum autotrophicum.
